A KEGG organism pathway
Organism: Tunturiibacter gelidiferens (Prokaryotes > Bacteria > Acidobacteriota > Tunturiibacter)
Derived from the reference map by orthology, which does not show that the pathway is active here.

## Reactions
  1-Acyl-sn-glycerol 3-phosphate => Phosphatidate. Phosphatidate + CoA <=> 1-Acyl-sn-glycerol 3-phosphate + Acyl-CoA (R02241, EC 2.3.1.51). Catalysed by 1-acyl-sn-glycerol-3-phosphate acyltransferase: RBB81_05030, RBB81_22160.
  UDP-glucose => UDP-6-sulfoquinovose. UDP-glucose + Sulfite <=> UDP-6-sulfoquinovose + H2O (R05775, EC 3.13.1.1). Catalysed by UDP-sulfoquinovose synthase: RBB81_03200.
  Glycerol => sn-Glycerol 3-phosphate. ATP + Glycerol <=> ADP + sn-Glycerol 3-phosphate (R00847, EC 2.7.1.30). Catalysed by glycerol kinase: glpK (RBB81_19500).
  Acyl phosphate + sn-Glycerol 3-phosphate => 1-Acyl-sn-glycerol 3-phosphate. Acyl phosphate + sn-Glycerol 3-phosphate <=> 1-Acyl-sn-glycerol 3-phosphate + Orthophosphate (R12241, EC 2.3.1.275). Catalysed by acyl phosphate:glycerol-3-phosphate acyltransferase: plsY (RBB81_13520).
  1,2-Diacyl-sn-glycerol => Phosphatidate. ATP + 1,2-Diacyl-sn-glycerol <=> ADP + Phosphatidate (R02240, EC 2.7.1.107). Catalysed by diacylglycerol kinase (ATP): RBB81_07185.
  Digalactosyl-diacylglycerol => 1,2-Diacyl-3-beta-D-galactosyl-sn-glycerol. Digalactosyl-diacylglycerol + H2O <=> 1,2-Diacyl-3-beta-D-galactosyl-sn-glycerol + D-Galactose (R04470, EC 3.2.1.22). Catalysed by alpha-galactosidase: RBB81_02540, RBB81_05825, RBB81_08390, RBB81_08415, RBB81_13955, RBB81_14765.
  D-Glycerate => 2-Phospho-D-glycerate. D-Glycerate + ATP <=> 2-Phospho-D-glycerate + ADP (R08572, EC 2.7.1.165). Catalysed by glycerate 2-kinase: RBB81_19685.
  Glycerol <=> D-Glyceraldehyde. Glycerol + NADP+ <=> D-Glyceraldehyde + NADPH + H+ (R01041, EC 1.1.1.2). Catalysed by alcohol dehydrogenase (NADP+): RBB81_03690; alcohol dehydrogenase (NADP+): RBB81_10005, RBB81_22855.
  Acyl-[acyl-carrier protein] => Acyl phosphate. Acyl-[acyl-carrier protein] + Orthophosphate <=> Acyl phosphate + Acyl-carrier protein (R12240, EC 2.3.1.274). Catalysed by phosphate acyltransferase: plsX (RBB81_06200).

## Compounds on the reference map, across all species
UDP-glucose; Acyl-CoA; sn-Glycerol 3-phosphate; D-Glucose 1-phosphate; Glycerone phosphate; Glycerol; Fatty acid; Acyl-[acyl-carrier protein]; Glycerone; 3-Phospho-D-glycerate; D-Glycerate; Phosphatidate; Triacylglycerol; D-Glyceraldehyde; 2-Phospho-D-glycerate; 1,2-Diacyl-sn-glycerol; 1-Acyl-sn-glycerol 3-phosphate; 3-Hydroxypropanal; 1-Acylglycerol; Acyl phosphate; Propane-1,3-diol; 1,2-Diacyl-3-beta-D-galactosyl-sn-glycerol; 3-D-Glucosyl-1,2-diacylglycerol; 2-Acyl-3-O-(beta-D-galactosyl)-sn-glycerol; 1,2-Diacyl-3-[3-(alpha-D-N-acetylneuraminyl)-beta-D-galactosyl]-sn-glycerol; 3-beta-D-Galactosyl-sn-glycerol; Digalactosyl-diacylglycerol; Acyl1-monogalactosyl-diacylglycerol; Diglucosyldiacylglycerol; Glycerophosphoglycoglycerolipid; Lipoteichoic acid; 1,2-Diacyl-3-alpha-D-glucosyl-sn-glycerol; alpha-Kojibiosyldiacylglycerol; UDP-6-sulfoquinovose; Sulfoquinovosyldiacylglycerol; Glycerophosphoglycoglycerolipid; Lipoteichoic acid; 1,2-Diacyl-3-O-[beta-D-galactosyl-(1->6)-beta-D-galactosyl]-sn-glycerol

This pathway is Glycerolipid metabolism - Tunturiibacter gelidiferens.
KEGG pathway tgi00561
Class: Metabolism > Lipid metabolism

## Related pathways
  Glycolysis / Gluconeogenesis; Fatty acid degradation; Glycerophospholipid metabolism
